Organism: Chenopodium quinoa
Source: MapMan bin assignment (MapMan store resource 546)

Genes assigned to this bin (2):
- aur62032252-ra
- aur62011936-ra

MapMan bin: Photosynthesis > photophosphorylation > photosystem II > PS-II complex > component PsbW
Identifier: 1.1.1.2.11
Parent bin: Photosynthesis > photophosphorylation > photosystem II > PS-II complex
